Organism: Dermacoccus nishinomiyaensis. Proteins placed by automatic annotation (unreviewed entries).

Member: beta-ketoacyl-[acyl-carrier-protein] synthase III (EC 2.3.1.180). Genes: fabH (HX89_08975, A0A075JLY8)
  malonyl-[ACP] + acetyl-CoA + H(+) = 3-oxobutanoyl-[ACP] + CO2 + CoA [RHEA:12080]
Member: beta-ketoacyl-[acyl-carrier-protein] synthase I (EC 2.3.1.41); beta-ketoacyl-[acyl-carrier-protein] synthase II (EC 2.3.1.179). Genes: HX89_08985 (A0A075JGV0)
  a fatty acyl-[ACP] + malonyl-[ACP] + H(+) = a 3-oxoacyl-[ACP] + holo-[ACP] + CO2 [RHEA:22836]
  (9Z)-hexadecenoyl-[ACP] + malonyl-[ACP] + H(+) = 3-oxo-(11Z)-octadecenoyl-[ACP] + holo-[ACP] + CO2 [RHEA:55040]
Other members. Genes: acpP (HX89_08980, A0A075JGN8)

Pathway: fatty acid biosynthesis (lipid metabolism) in Dermacoccus nishinomiyaensis.
